Sulfur relay system - Lactobacillus johnsonii DPC 6026
KEGG pathway ljh04122
Organism: Lactobacillus johnsonii DPC 6026 (Prokaryotes > Bacteria > Bacilli > Lactobacillus)
Projected from a reference pathway through KEGG orthologs, so not all of it need apply to this organism.
Class: Genetic Information Processing > Folding, sorting and degradation

Interactions and regulation (reference wiring, genes placed by orthology):
  LJP_1170c [iscS]/LJP_1201c [iscS] activates LJP_1200c [thiI].

Genes:
  LJP_1170c: cysteine desulfurase NifS [K04487; EC 2.8.1.7]
  LJP_1201c: cysteine desulfurase [K04487; EC 2.8.1.7]
  LJP_1168c: putative tRNA (5-methylaminomethyl-2-thiouridylate)-methyltransferase [K00566; EC 2.8.1.13]
  LJP_1200c: putative thiamine biosynthesis protein ThiI [K03151; EC 2.8.1.4]
